7-cyano-7-deazaguanine biosynthesis in Rhodopirellula bahusiensis

Class: Purine metabolism. Proteins placed by automatic annotation (unreviewed entries).

Member: 6-carboxytetrahydropterin synthase (EC 4.1.2.50). Genes: queD (CEE69_29370, A0A2G1VYE6), CEE69_01755 (A0A2G1WDL1)
  7,8-dihydroneopterin 3'-triphosphate + H2O = 6-carboxy-5,6,7,8-tetrahydropterin + triphosphate + acetaldehyde + 2 H(+) [RHEA:27966]
Member: 7-carboxy-7-deazaguanine synthase (EC 4.3.99.3). Genes: queE (CEE69_21640, A0A2G1W2R7)
  6-carboxy-5,6,7,8-tetrahydropterin + H(+) = 7-carboxy-7-carbaguanine + NH4(+) [RHEA:27974]
Member: 7-cyano-7-deazaguanine synthase (EC 6.3.4.20). Genes: queC (CEE69_10800, A0A2G1W8V8)
  7-carboxy-7-carbaguanine + NH4(+) + 2 ATP = 7-cyano-7-carbaguanine + 2 AMP + 2 diphosphate + 2 H(+) [RHEA:27982]
